Organism: Quercus lobata
Source: MapMan bin assignment (PLAZA 5.0)

Genes assigned to this bin (1):
- LOC115967549 (30S ribosomal protein S17-like)

MapMan bin: Protein biosynthesis > organelle machinery > mitochondrial ribosome > small ribosomal subunit proteome > component mtRPS17
Identifier: 17.7.1.2.15
Parent bin: Protein biosynthesis > organelle machinery > mitochondrial ribosome > small ribosomal subunit proteome
